# Styrene degradation - Idiomarina loihiensis GSL 199
KEGG pathway ili00643
Organism: Idiomarina loihiensis GSL 199 (Prokaryotes > Bacteria > other Gammaproteobacteria > Idiomarina)
Genes are placed on KEGG's reference pathway by orthology. The organism may not use every step.
Class: Metabolism > Xenobiotics biodegradation and metabolism

## Reactions
Homogentisate => 4-Maleylacetoacetate. Homogentisate + Oxygen <=> 4-Maleylacetoacetate (R02519, EC 1.13.11.5). Catalysed by homogentisate 1,2-dioxygenase: K734_03615.
4-Maleylacetoacetate <=> 4-Fumarylacetoacetate (R03181, EC 5.2.1.2). Catalysed by maleylacetoacetate isomerase: K734_03605.
4-Fumarylacetoacetate => Fumarate + Acetoacetate. Acetoacetate + Fumarate <=> 4-Fumarylacetoacetate + H2O (R01364, EC 3.7.1.2). Catalysed by fumarylacetoacetate (FAA) hydrolase: K734_03610.
Acrylamide => Acrylic acid. Acrylic acid + Ammonia <=> Acrylamide + H2O (R05551, EC 3.5.1.4). Catalysed by amidase: K734_09925.
2-Phenylacetamide => Phenylacetic acid. 2-Phenylacetamide + H2O <=> Phenylacetic acid + Ammonia (R02540, EC 3.5.1.4). Catalysed by amidase: K734_09925.
